Efferocytosis - Aquipseudomonas alcaligenes
KEGG pathway palc04148
Organism: Aquipseudomonas alcaligenes (Prokaryotes > Bacteria > other Gammaproteobacteria > Aquipseudomonas)
Genes are placed on KEGG's reference pathway by orthology. The organism may not use every step.
Only part of this genome's gene assignments is listed here.
Class: Cellular Processes > Transport and catabolism

## Genes
* A0T30_05765: ubiquinol-cytochrome c reductase iron-sulfur subunit [K00411; EC 7.1.1.8]
* A0T30_05390: ornithine decarboxylase [K01581; EC 4.1.1.17]
